L-serine biosynthesis in Pseudonocardia cypriaca

Class: Amino-acid biosynthesis. Proteins placed by automatic annotation (unreviewed entries).

Sub-pathway: L-serine from 3-phospho-D-glycerate
Step 1 of 3: phosphoglycerate dehydrogenase (EC 1.1.1.95); 2-oxoglutarate reductase (EC 1.1.1.399). Genes: FB388_0387 (A0A543GAD2), FB388_0914 (A0A543GBW9)
  (2R)-3-phosphoglycerate + NAD(+) = 3-phosphooxypyruvate + NADH + H(+) [RHEA:12641]
  (R)-2-hydroxyglutarate + NAD(+) = 2-oxoglutarate + NADH + H(+) [RHEA:49612]
Step 2 of 3: phosphoserine transaminase (EC 2.6.1.52). Genes: serC (FB388_6301, A0A543FZ06)
  O-phospho-L-serine + 2-oxoglutarate = 3-phosphooxypyruvate + L-glutamate [RHEA:14329]
  4-(phosphooxy)-L-threonine + 2-oxoglutarate = (R)-3-hydroxy-2-oxo-4-phosphooxybutanoate + L-glutamate [RHEA:16573]
Step 3 of 3: phosphoserine phosphatase (EC 3.1.3.3). Genes: FB388_5612 (A0A543FX70)
  O-phospho-L-serine + H2O = L-serine + phosphate [RHEA:21208]
  O-phospho-D-serine + H2O = D-serine + phosphate [RHEA:24873]
